Glutathione metabolism in Arenibacter palladensis

Class: Sulfur metabolism. Proteins placed by automatic annotation (unreviewed entries).

Member: gamma-glutamyltransferase (EC 2.3.2.2); glutathione gamma-glutamate hydrolase (EC 3.4.19.13). Genes: SAMN03080594_110129 (A0A1M5G743)
  an N-terminal (5-L-glutamyl)-[peptide] + an alpha-amino acid = 5-L-glutamyl amino acid + an N-terminal L-alpha-aminoacyl-[peptide] [RHEA:23904]
  an S-substituted glutathione + H2O = an S-substituted L-cysteinylglycine + L-glutamate [RHEA:59468]
  glutathione + H2O = L-cysteinylglycine + L-glutamate [RHEA:28807]
